DTDP-L-rhamnose biosynthesis in Paragemmobacter aquarius

Class: Carbohydrate biosynthesis. Proteins placed by automatic annotation (unreviewed entries).

Member: dTDP-4-dehydrorhamnose 3,5-epimerase (EC 5.1.3.13). Genes: rfbC (HYN69_16480, A0A2S0UPZ0), rfbC (HYN69_18655, A0A2S0USC9)
  dTDP-4-dehydro-6-deoxy-alpha-D-glucose = dTDP-4-dehydro-beta-L-rhamnose [RHEA:16969]
Member: dTDP-4-dehydrorhamnose reductase (EC 1.1.1.133). Genes: rfbD (HYN69_16490, A0A2S0UQ17)
  dTDP-beta-L-rhamnose + NADP(+) = dTDP-4-dehydro-beta-L-rhamnose + NADPH + H(+) [RHEA:21796]
